A KEGG organism pathway
Organism: Eleftheria terrae (Prokaryotes > Bacteria > Betaproteobacteria > Eleftheria)
Derived from the reference map by orthology, which does not show that the pathway is active here.

[Reaction sequence 1]
Step 1: L-Arginine => N2-Succinyl-L-arginine. Succinyl-CoA + L-Arginine <=> CoA + N2-Succinyl-L-arginine (R00832, EC 2.3.1.109). Catalysed by arginine N-succinyltransferase: astA (N7L95_03210), N7L95_03215.
Step 2: N2-Succinyl-L-arginine => N2-Succinyl-L-ornithine. N2-Succinyl-L-arginine + 2 H2O <=> N2-Succinyl-L-ornithine + CO2 + 2 Ammonia (R04189, EC 3.5.3.23). Catalysed by succinylarginine dihydrolase: astB (N7L95_03200).
Step 3: N2-Succinyl-L-ornithine => N-Succinyl-L-glutamate 5-semialdehyde. N2-Succinyl-L-ornithine + 2-Oxoglutarate <=> N-Succinyl-L-glutamate 5-semialdehyde + L-Glutamate (R04217, EC 2.6.1.81). Catalysed by succinylornithine aminotransferase: N7L95_03220.
Step 4: N-Succinyl-L-glutamate 5-semialdehyde => N-Succinyl-L-glutamate. N-Succinyl-L-glutamate 5-semialdehyde + NAD+ + H2O <=> N-Succinyl-L-glutamate + NADH + H+ (R05049, EC 1.2.1.71). Catalysed by succinylglutamic semialdehyde dehydrogenase: astD (N7L95_03205).
Step 5: N-Succinyl-L-glutamate => L-Glutamate. N-Succinyl-L-glutamate + H2O <=> L-Glutamate + Succinate (R00411, EC 3.5.1.96). Catalysed by succinylglutamate desuccinylase: N7L95_03180.

[Reaction sequence 2]
Step 1: L-Glutamate => L-Glutamyl 5-phosphate. ATP + L-Glutamate <=> ADP + L-Glutamyl 5-phosphate (R00239, EC 2.7.2.11). Catalysed by glutamate 5-kinase: proB (N7L95_10250).
Step 2: L-Glutamyl 5-phosphate => L-Glutamate 5-semialdehyde. L-Glutamate 5-semialdehyde + Orthophosphate + NADP+ <=> L-Glutamyl 5-phosphate + NADPH + H+ (R03313, EC 1.2.1.41). Catalysed by glutamate-5-semialdehyde dehydrogenase: N7L95_13930.
Step 3: L-Glutamate 5-semialdehyde <=> (S)-1-Pyrroline-5-carboxylate. L-Glutamate 5-semialdehyde <=> (S)-1-Pyrroline-5-carboxylate + H2O (R03314). Non-enzymatic.
Step 4: (S)-1-Pyrroline-5-carboxylate <=> L-Proline. L-Proline + NADP+ <=> (S)-1-Pyrroline-5-carboxylate + NADPH + H+ (R01251, EC 1.5.1.2). Catalysed by pyrroline-5-carboxylate reductase: proC (N7L95_16250).

[Reaction sequence 3]
Step 1: L-Proline => (S)-1-Pyrroline-5-carboxylate. L-Proline + Quinone <=> (S)-1-Pyrroline-5-carboxylate + Hydroquinone (R01253, EC 1.5.5.2). Catalysed by RHH-type transcriptional regulator, proline utilization regulon repressor / proline dehydrogenase / delta 1-pyrroline-5-carboxylate dehydrogenase: N7L95_16255.
Step 2: (S)-1-Pyrroline-5-carboxylate <=> L-Glutamate 5-semialdehyde. L-Glutamate 5-semialdehyde <=> (S)-1-Pyrroline-5-carboxylate + H2O (R03314). Non-enzymatic.
Step 3: L-Glutamate 5-semialdehyde => L-Glutamate. L-Glutamate 5-semialdehyde + NADP+ + H2O <=> L-Glutamate + NADPH + H+ (R13148, EC 1.2.1.88). Catalysed by RHH-type transcriptional regulator, proline utilization regulon repressor / proline dehydrogenase / delta 1-pyrroline-5-carboxylate dehydrogenase: N7L95_16255.

[Reaction sequence 4]
Step 1: L-Ornithine <=> L-Glutamate 5-semialdehyde. L-Ornithine + 2-Oxoglutarate <=> L-Glutamate 5-semialdehyde + L-Glutamate (R00667, EC 2.6.1.13). Catalysed by ornithine--oxo-acid transaminase: rocD (N7L95_19595).
Step 2: L-Glutamate 5-semialdehyde <=> (S)-1-Pyrroline-5-carboxylate. L-Glutamate 5-semialdehyde <=> (S)-1-Pyrroline-5-carboxylate + H2O (R03314). Non-enzymatic.
Step 3: (S)-1-Pyrroline-5-carboxylate <=> L-Proline. L-Proline + NAD+ <=> (S)-1-Pyrroline-5-carboxylate + NADH + H+ (R01248, EC 1.5.1.2). Catalysed by pyrroline-5-carboxylate reductase: proC. Alternatively: Reaction R01251 (proC), as in step 4 of reaction sequence 2.
Step 4: L-Proline => (S)-1-Pyrroline-5-carboxylate. Reaction R01253 (N7L95_16255), as in step 1 of reaction sequence 3.

[Reaction sequence 5 (genes listed for only part of it)]
Step 1: L-Arginine => Agmatine. L-Arginine <=> Agmatine + CO2 (R00566, EC 4.1.1.19). Catalysed by arginine decarboxylase: N7L95_00710.
Step 2: Agmatine => Putrescine. Reaction R01157. No gene is listed for this step.
Step 3: New starting compound: S-Adenosyl-L-methionine => S-Adenosylmethioninamine. S-Adenosyl-L-methionine + H+ <=> S-Adenosylmethioninamine + CO2 (R00178, EC 4.1.1.50). Catalysed by S-adenosylmethionine decarboxylase: speD (N7L95_17985).
Step 4: S-Adenosylmethioninamine + Putrescine => Spermidine. S-Adenosylmethioninamine + Putrescine <=> 5'-Methylthioadenosine + Spermidine (R01920, EC 2.5.1.16). Catalysed by spermidine synthase: N7L95_07520, N7L95_17975.

[Further reactions]
N-Acetylputrescine => N4-Acetylaminobutanal. N-Acetylputrescine + H2O + Oxygen <=> N4-Acetylaminobutanal + Ammonia + Hydrogen peroxide (R04025, EC 1.4.3.4). Catalysed by monoamine oxidase: N7L95_23995.
gamma-L-Glutamylputrescine => gamma-Glutamyl-gamma-aminobutyraldehyde. gamma-L-Glutamylputrescine + H2O + Oxygen <=> gamma-Glutamyl-gamma-aminobutyraldehyde + Ammonia + Hydrogen peroxide (R07415, EC 1.4.3.-). Catalysed by gamma-glutamylputrescine oxidase: N7L95_01190.
L-Arginine => L-Ornithine. L-Arginine + H2O <=> L-Ornithine + Urea (R00551, EC 3.5.3.1). Catalysed by arginase: rocF (N7L95_20720).
4-Guanidinobutanal => 4-Guanidinobutanoate. 4-Guanidinobutanal + NAD+ + H2O <=> 4-Guanidinobutanoate + NADH + H+ (R03177, EC 1.2.1.54). Catalysed by 4-guanidinobutyraldehyde dehydrogenase / NAD-dependent aldehyde dehydrogenase: N7L95_01145.
4-Aminobutyraldehyde => 4-Aminobutanoate. 4-Aminobutyraldehyde + NAD+ + H2O <=> 4-Aminobutanoate + NADH + H+ (R02549, EC 1.2.1.19, 1.2.1.-). Catalysed by aminobutyraldehyde dehydrogenase: N7L95_27805; 4-guanidinobutyraldehyde dehydrogenase / NAD-dependent aldehyde dehydrogenase: N7L95_01145.
Putrescine => 4-Aminobutyraldehyde. Putrescine + Pyruvate <=> 4-Aminobutyraldehyde + L-Alanine (R08714, EC 2.6.1.113). Catalysed by putrescine---pyruvate transaminase: N7L95_01175.
Creatinine => N-Methylhydantoin. Creatinine + H2O <=> N-Methylhydantoin + Ammonia (R02922, EC 3.5.4.21). Catalysed by cytosine/creatinine deaminase: N7L95_07750.
L-Glutamate 5-semialdehyde => L-Glutamate. L-Glutamate 5-semialdehyde + NAD+ + H2O <=> L-Glutamate + NADH + H+ (R00245, EC 1.2.1.88). Catalysed by RHH-type transcriptional regulator, proline utilization regulon repressor / proline dehydrogenase / delta 1-pyrroline-5-carboxylate dehydrogenase: N7L95_16255.
(S)-1-Pyrroline-5-carboxylate => L-Glutamate. (S)-1-Pyrroline-5-carboxylate + NAD+ + 2 H2O <=> L-Glutamate + NADH + H+ (R00707, EC 1.2.1.88). Catalysed by RHH-type transcriptional regulator, proline utilization regulon repressor / proline dehydrogenase / delta 1-pyrroline-5-carboxylate dehydrogenase: N7L95_16255.
L-Proline => Hydroxyproline. L-Proline + 2-Oxoglutarate + Oxygen <=> Hydroxyproline + Succinate + CO2 (R01252, EC 1.14.11.2). Catalysed by prolyl 4-hydroxylase: N7L95_25175.
L-1-Pyrroline-3-hydroxy-5-carboxylate => Hydroxyproline. Hydroxyproline + NAD+ <=> L-1-Pyrroline-3-hydroxy-5-carboxylate + NADH + H+ (R03291, EC 1.5.1.2). Catalysed by pyrroline-5-carboxylate reductase: proC.
L-1-Pyrroline-3-hydroxy-5-carboxylate => Hydroxyproline. Hydroxyproline + NADP+ <=> L-1-Pyrroline-3-hydroxy-5-carboxylate + NADPH + H+ (R03293, EC 1.5.1.2). Catalysed by pyrroline-5-carboxylate reductase: proC.
L-4-Hydroxyglutamate semialdehyde => L-erythro-4-Hydroxyglutamate. L-erythro-4-Hydroxyglutamate + NADH + H+ <=> L-4-Hydroxyglutamate semialdehyde + NAD+ + H2O (R05051, EC 1.2.1.88). Catalysed by RHH-type transcriptional regulator, proline utilization regulon repressor / proline dehydrogenase / delta 1-pyrroline-5-carboxylate dehydrogenase: N7L95_16255.
L-erythro-4-Hydroxyglutamate => (4R)-4-Hydroxy-2-oxoglutarate. L-erythro-4-Hydroxyglutamate + 2-Oxoglutarate <=> (4R)-4-Hydroxy-2-oxoglutarate + L-Glutamate (R05052, EC 2.6.1.1). Catalysed by aspartate aminotransferase: N7L95_23025; aspartate aminotransferase: N7L95_03025.
L-erythro-4-Hydroxyglutamate => (4R)-4-Hydroxy-2-oxoglutarate. D-Aspartate + (4R)-4-Hydroxy-2-oxoglutarate <=> Oxaloacetate + L-erythro-4-Hydroxyglutamate (R05053, EC 2.6.1.21). Catalysed by D-alanine transaminase: N7L95_19065.
L-1-Pyrroline-3-hydroxy-5-carboxylate => L-erythro-4-Hydroxyglutamate. L-1-Pyrroline-3-hydroxy-5-carboxylate + NAD+ + 2 H2O <=> L-erythro-4-Hydroxyglutamate + NADH + H+ (R04444, EC 1.2.1.88). Catalysed by RHH-type transcriptional regulator, proline utilization regulon repressor / proline dehydrogenase / delta 1-pyrroline-5-carboxylate dehydrogenase: N7L95_16255.
L-1-Pyrroline-3-hydroxy-5-carboxylate => L-erythro-4-Hydroxyglutamate. L-1-Pyrroline-3-hydroxy-5-carboxylate + NADP+ + 2 H2O <=> L-erythro-4-Hydroxyglutamate + NADPH + H+ (R04445, EC 1.2.1.88). Catalysed by RHH-type transcriptional regulator, proline utilization regulon repressor / proline dehydrogenase / delta 1-pyrroline-5-carboxylate dehydrogenase: N7L95_16255.
L-Proline <=> D-Proline (R01255, EC 5.1.1.4). Catalysed by proline racemase: N7L95_29090.
Peptide => L-Proline. Peptide + H2O <=> L-Proline + Peptide (R00135, EC 3.4.11.5). Catalysed by proline iminopeptidase: N7L95_12145.

[Other genes on the map]
N7L95_01205: agmatinase [K25365; EC 3.5.3.7, 3.5.3.10]

The pathway described above: Arginine and proline metabolism - Eleftheria terrae
KEGG pathway etb00330
Class: Metabolism > Amino acid metabolism

[Modules complete in this genome]
Proline biosynthesis, glutamate => proline (M00015)
Arginine succinyltransferase pathway, arginine => glutamate (M00879)
Proline degradation, proline => glutamate (M00970)
